Pyridoxal 5'-phosphate salvage in Planobispora rosea

Class: Cofactor metabolism. Proteins placed by automatic annotation (unreviewed entries).

Sub-pathway: pyridoxal 5'-phosphate from pyridoxine 5'-phosphate
Step 1 of 1: pyridoxal 5'-phosphate synthase (EC 1.4.3.5). Genes: pdxH_2 (Pro02_52390, A0A8J3S1K6)
  pyridoxine 5'-phosphate + O2 = pyridoxal 5'-phosphate + H2O2 [RHEA:15149]
  pyridoxamine 5'-phosphate + O2 + H2O = pyridoxal 5'-phosphate + H2O2 + NH4(+) [RHEA:15817]
